One subsystem of EMBL GEMs Microcystis aeruginosa NIES 843, a genome-scale metabolic model of Microcystis aeruginosa NIES 843: 10 reactions and 12 genes.
The model file names no subsystems; reactions are grouped by the subsystem or pathway that their identifiers have in BiGG, VMH, KEGG or MetaCyc, so a group may be only a fragment of its pathway.

1. Aspartate kinase, EC 2.7.2.4
   L-Aspartate + ATP ⇌ 4-Phospho-L-aspartate + ADP  (cytosol)
   Genes: WP_012267420.1

2. L-allo-threonine dehydrogenase, EC 1.1.1.381
   L-Allo-threonine + NADP+ ⇌ L-2-Amino-3-oxobutanoate + H+ + NADPH  (cytosol)
   Genes: WP_012264659.1

3. Diaminopimelate epimerase, EC 5.1.1.7
   LL-2,6-Diaminoheptanedioate ⇌ Meso-2,6-Diaminoheptanedioate  (cytosol)
   Genes: WP_012268125.1

4. Diaminopimelate decarboxylase, EC 4.1.1.20
   Meso-2,6-Diaminoheptanedioate + H+ → CO2 + L-Lysine  (cytosol)
   Genes: WP_012265652.1

5. Lysine decarboxylase, EC 4.1.1.18
   H+ + L-Lysine → 1,5-Diaminopentane + CO2  (cytosol)
   Genes: WP_012264848.1

6. Dihydrodipicolinate synthase
   L-Aspartate 4-semialdehyde + Pyruvate → 2,3-Dihydrodipicolinate + H+ + 2 H2O  (cytosol)
   Genes: WP_012268367.1

7. Dihydrodipicolinate reductase (NADPH), EC 1.3.1.26
   2,3-Dihydrodipicolinate + H+ + NADPH → NADP+ + 2,3,4,5-Tetrahydrodipicolinate  (cytosol)
   Genes: WP_002798593.1

8. Homoserine kinase, EC 2.7.1.39
   ATP + L-Homoserine → ADP + H+ + O-Phospho-L-homoserine  (cytosol)
   Genes: WP_002798768.1

9. Threonine synthase, EC 4.2.3.1
   H2O + O-Phospho-L-homoserine → Phosphate + L-Threonine  (cytosol)
   Genes: WP_002783420.1 or WP_012268119.1

10. Succinyldiaminopimelate transaminase, EC 2.6.1.17
   2-Oxoglutarate + N-Succinyl-LL-2,6-diaminoheptanedioate ⇌ L-Glutamate + N-Succinyl-2-L-amino-6-oxoheptanedioate  (cytosol)
   Genes: WP_002796394.1 or WP_012267051.1

Genes: WP_012267420.1, WP_012264659.1, WP_012265652.1, WP_012268125.1, WP_002798593.1, WP_012268367.1, WP_002798768.1, WP_012264848.1, WP_002796394.1, WP_012267051.1, WP_002783420.1, WP_012268119.1

Subsystem: Threonine and Lysine Metabolism